Valine, leucine and isoleucine biosynthesis in unclassified Alistipes (metagenomic species pangenome msp_1083)
Subsystem of Gut microbiome atlas model msp_1083, a genome-scale metabolic model of unclassified Alistipes (metagenomic species pangenome msp_1083). It holds 13 reactions.
The model file names no subsystems; reactions are grouped by the subsystem or pathway that their identifiers have in BiGG, VMH, KEGG or MetaCyc, so a group may be only a fragment of its pathway.

reaction | equation | compartment | EC | gene rule | PMID
rxn00735 | NADH + CO2 + 2-Oxobutyrate <-> NAD + D-erythro-3-Methylmalate | cytosol | 1.1.1.85 | - | -
rxn02751 | H2O + Citraconate <-> D-erythro-3-Methylmalate | cytosol | - | - | -
rxn00902: 3-Carboxy-3-hydroxy-4-methylpentanoate 3-methyl-2-oxobutanoate-lyase | H2O + Acetyl-CoA + 3-Methyl-2-oxobutanoate -> CoA + H+ + 2-Isopropylmalate | cytosol | 2.3.3.13, 4.1.3.12 | - | -
rxn02789: 2-Isopropylmalate hydro-lyase | 2-Isopropylmalate <-> H2O + 2-Isopropylmaleate | cytosol | 4.2.1.33 | - | -
rxn02811: 3-Isopropylmalate hydro-lyase | 3-Isopropylmalate <-> H2O + 2-Isopropylmaleate | cytosol | 4.2.1.33 | - | -
rxn03062: 3-Isopropylmalate:NAD+ oxidoreductase | NAD + 3-Isopropylmalate <-> NADH + H+ + 2-isopropyl-3-oxosuccinate | cytosol | 1.1.1.85 | - | -
rxn03068: (R)-2,3-Dihydroxy-3-methylbutanoate:NADP+ oxidoreductase | NADPH + H+ + 2-Oxo-3-hydroxyisovalerate -> NADP + 2,3-Dihydroxy-isovalerate | cytosol | 1.1.1.86 | - | -
rxn05109 | H2O + Pyruvate + Acetyl-CoA -> CoA + H+ + D-Citramalate | cytosol | 2.3.3.-, 2.3.1.182 | - | -
rxn02749: (R)-2-Methylmalate hydro-lyase | D-Citramalate <-> H2O + Citraconate | cytosol | 4.2.1.35 | - | -
rxn08043: 2-aceto-2-hydroxybutanoate synthase | Pyruvate + H+ + 2-Oxobutyrate -> CO2 + 2-Aceto-2-hydroxybutanoate | cytosol | 4.1.3.18 | - | -
rxn03436: (S)-2-Aceto-2-hydroxybutanoate:NADP+ oxidoreductase (isomerizing) | 2-Aceto-2-hydroxybutanoate <-> (R)-3-Hydroxy-3-methyl-2-oxopentanoate | cytosol | 1.1.1.86, 5.4.99.3 | - | -
rxn03435: (R)-2,3-Dihydroxy-3-methylpentanoate:NADP+ oxidoreductase | NADPH + H+ + (R)-3-Hydroxy-3-methyl-2-oxopentanoate -> NADP + 2,3-Dihydroxy-3-methylvalerate | cytosol | 1.1.1.86 | - | -
rxn03437: (R)-2,3-Dihydroxy-3-methylpentanoate hydro-lyase | 2,3-Dihydroxy-3-methylvalerate -> H2O + 3MOP | cytosol | 4.2.1.9 | - | -